Purine and Pyrimidine Biosynthesis in Pseudovibrio stylochi UST20140214 052
Subsystem of EMBL GEMs Pseudovibrio stylochi UST20140214 052, a genome-scale metabolic model of Pseudovibrio stylochi UST20140214 052. It holds 23 reactions and 23 genes.
The model file names no subsystems; reactions are grouped by the subsystem or pathway that their identifiers have in BiGG, VMH, KEGG or MetaCyc, so a group may be only a fragment of its pathway.

1. Adenylosuccinate synthase, EC 6.3.4.4
   L-Aspartate + GTP + IMP → N6-(1,2-Dicarboxyethyl)-AMP + GDP + 2 H+ + Phosphate  (cytosol)
   Genes: WP_068087161.1

2. Adenylsuccinate lyase, EC 4.3.2.2
   N6-(1,2-Dicarboxyethyl)-AMP ⇌ AMP + Fumarate  (cytosol)
   Genes: WP_068087021.1

3. Adenylosuccinate lyase, EC 4.3.2.2
   (S)-2-[5-Amino-1-(5-phospho-D-ribosyl)imidazole-4-carboxamido]succinate ⇌ 5-Amino-1-(5-Phospho-D-ribosyl)imidazole-4-carboxamide + Fumarate  (cytosol)
   Genes: WP_068087021.1

4. Phosphoribosylaminoimidazolecarboxamide formyltransferase, EC 2.1.2.3
   10-Formyltetrahydrofolate + 5-Amino-1-(5-Phospho-D-ribosyl)imidazole-4-carboxamide ⇌ 5-Formamido-1-(5-phospho-D-ribosyl)imidazole-4-carboxamide + 5,6,7,8-Tetrahydrofolate  (cytosol)
   Genes: WP_068084243.1

5. IMP cyclohydrolase, EC 3.5.4.10
   H2O + IMP ⇌ 5-Formamido-1-(5-phospho-D-ribosyl)imidazole-4-carboxamide  (cytosol)
   Genes: WP_068084243.1

6. Phosphoribosylglycinamide formyltransferase, EC 2.1.2.2
   10-Formyltetrahydrofolate + N1-(5-Phospho-D-ribosyl)glycinamide ⇌ N2-Formyl-N1-(5-phospho-D-ribosyl)glycinamide + H+ + 5,6,7,8-Tetrahydrofolate  (cytosol)
   Genes: WP_068089470.1

7. Phosphoribosylformylglycinamidine synthase, EC 6.3.5.3
   ATP + N2-Formyl-N1-(5-phospho-D-ribosyl)glycinamide + L-Glutamine + H2O → ADP + 2-(Formamido)-N1-(5-phospho-D-ribosyl)acetamidine + L-Glutamate + H+ + Phosphate  (cytosol)
   Genes: WP_068085576.1 or WP_068085593.1

8. Phosphoribosylaminoimidazole synthase, EC 6.3.3.1
   ATP + 2-(Formamido)-N1-(5-phospho-D-ribosyl)acetamidine → ADP + 5-amino-1-(5-phospho-D-ribosyl)imidazole + 2 H+ + Phosphate  (cytosol)
   Genes: WP_068089472.1

9. Aminoimidazole riboside kinase
   ATP + Aminoimidazole-riboside → ADP + 5-amino-1-(5-phospho-D-ribosyl)imidazole + H+  (cytosol)

10. Aspartate carbamoyltransferase, EC 2.1.3.2
   L-Aspartate + Carbamoyl phosphate → N-Carbamoyl-L-aspartate + H+ + Phosphate  (cytosol)
   Genes: WP_068082550.1

11. Dihydroorotase, EC 3.5.2.3
   (S)-Dihydroorotate + H2O ⇌ N-Carbamoyl-L-aspartate + H+  (cytosol)
   Genes: WP_068082547.1 or WP_068083528.1

12. CTP synthase (glutamine), EC 6.3.4.2
   ATP + L-Glutamine + H2O + UTP → ADP + CTP + L-Glutamate + 2 H+ + Phosphate  (cytosol)
   Genes: WP_068082929.1

13. Dihydroorotic acid (menaquinone-8)
   (S)-Dihydroorotate + Menaquinone 8 → Menaquinol 8 + Orotate  (cytosol)
   Genes: WP_068083533.1 and WP_068083536.1

14. Orotate phosphoribosyltransferase, EC 2.4.2.10
   Orotidine 5'-phosphate + Diphosphate ⇌ Orotate + 5-Phospho-alpha-D-ribose 1-diphosphate  (cytosol)
   Genes: WP_068083524.1

15. Glutamine phosphoribosyldiphosphate amidotransferase, EC 2.4.2.14
   L-Glutamine + H2O + 5-Phospho-alpha-D-ribose 1-diphosphate → L-Glutamate + Diphosphate + 5-Phospho-beta-D-ribosylamine  (cytosol)
   Genes: WP_068081811.1

16. Phosphoribosylglycinamide synthase, EC 6.3.4.13
   ATP + Glycine + 5-Phospho-beta-D-ribosylamine ⇌ ADP + N1-(5-Phospho-D-ribosyl)glycinamide + H+ + Phosphate  (cytosol)
   Genes: WP_068080965.1 or WP_068089472.1

17. Dihydoorotic acid dehydrogenase  irreversible, EC 1.3.99.11
   (S)-Dihydroorotate + O2 → Hydrogen peroxide + Orotate  (cytosol)
   Genes: WP_068083533.1 and WP_068083536.1

18. IMP dehydrogenase, EC 1.1.1.205
   H2O + IMP + NAD+ → H+ + NADH + Xanthosine 5'-phosphate  (cytosol)
   Genes: WP_068081863.1

19. GMP synthase, EC 6.3.5.2
   ATP + Ammonium + Xanthosine 5'-phosphate → AMP + GMP + 2 H+ + Diphosphate  (cytosol)
   Genes: WP_068081106.1 or WP_068081869.1 or WP_068086837.1

20. Guanylate kinase  GMPdATP, EC 2.7.4.8
   DATP + GMP ⇌ DADP + GDP  (cytosol)
   Genes: WP_082735900.1

21. GMP synthase, EC 6.3.5.2
   ATP + L-Glutamine + H2O + Xanthosine 5'-phosphate → AMP + L-Glutamate + GMP + 2 H+ + Diphosphate  (cytosol)
   Genes: WP_068081106.1 or WP_068081869.1 or WP_068086837.1

22. Orotidine-5'-phosphate decarboxylase, EC 4.1.1.23
   H+ + Orotidine 5'-phosphate → CO2 + UMP  (cytosol)
   Genes: WP_068085363.1

23. Phosphoribosylaminoimidazolesuccinocarboxamide synthase, EC 6.3.2.6
   5-amino-1-(5-phospho-D-ribosyl)imidazole-4-carboxylate + L-Aspartate + ATP → (S)-2-[5-Amino-1-(5-phospho-D-ribosyl)imidazole-4-carboxamido]succinate + ADP + H+ + Phosphate  (cytosol)
   Genes: WP_068085571.1

Genes: WP_068087021.1, WP_068087161.1, WP_068084243.1, WP_068082550.1, WP_068082929.1, WP_068083533.1, WP_068083536.1, WP_068082547.1, WP_068083528.1, WP_068089470.1, WP_082735900.1, WP_068081811.1, WP_068081106.1, WP_068081869.1, WP_068086837.1, WP_068081863.1, WP_068085363.1, WP_068083524.1, WP_068080965.1, WP_068089472.1, WP_068085571.1, WP_068085576.1, WP_068085593.1